Prephenate biosynthesis in Pandoraea anhela

Class: Metabolic intermediate biosynthesis. Proteins placed by automatic annotation (unreviewed entries).

Sub-pathway: prephenate from chorismate
Step 1 of 1: chorismate mutase (EC 5.4.99.5); prephenate dehydratase (EC 4.2.1.51). Genes: pheA (PAN31108_02349, A0A5E4V2B2)
  chorismate = prephenate [RHEA:13897]
  prephenate + H(+) = 3-phenylpyruvate + CO2 + H2O [RHEA:21648]

Not placed at a step:
Other members. Genes: PAN31108_04518 (A0A5E4YGP1)
